A KEGG organism pathway
Organism: Mediterraneibacter gnavus (Prokaryotes > Bacteria > Clostridia > Mediterraneibacter)
Derived from the reference map by orthology, which does not show that the pathway is active here.

Reactions
- Dihydropteroate => Dihydrofolate. ATP + Dihydropteroate + L-Glutamate <=> ADP + Orthophosphate + Dihydrofolate (R02237, EC 6.3.2.12, 6.3.2.17). Catalysed by dihydrofolate synthase / folylpolyglutamate synthase: RGna_15300.
- Dihydrofolate <=> Tetrahydrofolate. Tetrahydrofolate + NAD+ <=> Dihydrofolate + NADH + H+ (R00936, EC 1.5.1.3). Catalysed by dihydrofolate reductase: RGna_05855.
- Dihydrofolate <=> Tetrahydrofolate. Tetrahydrofolate + NADP+ <=> Dihydrofolate + NADPH + H+ (R00939, EC 1.5.1.3). Catalysed by dihydrofolate reductase: RGna_05855.
- GTP => (8S)-3',8-Cyclo-7,8-dihydroguanosine 5'-triphosphate. GTP + S-Adenosyl-L-methionine + Reduced acceptor <=> (8S)-3',8-Cyclo-7,8-dihydroguanosine 5'-triphosphate + 5'-Deoxyadenosine + L-Methionine + Acceptor (R09394, EC 4.1.99.22). Catalysed by GTP 3',8-cyclase: moaA (RGna_15560).
- (8S)-3',8-Cyclo-7,8-dihydroguanosine 5'-triphosphate => Precursor Z. (8S)-3',8-Cyclo-7,8-dihydroguanosine 5'-triphosphate + H2O <=> Precursor Z + Diphosphate (R11372, EC 4.6.1.17). Catalysed by cyclic pyranopterin monophosphate synthase: moaC (RGna_15550).
- Molybdopterin => Adenylated molybdopterin. ATP + Molybdopterin <=> Diphosphate + Adenylated molybdopterin (R09726, EC 2.7.7.75). Catalysed by molybdopterin adenylyltransferase: RGna_02120, RGna_15555.
- Dihydrofolate <=> Folate. Dihydrofolate + NAD+ <=> Folate + NADH + H+ (R02235, EC 1.5.1.3). Catalysed by dihydrofolate reductase: RGna_05855.
- Folate => Tetrahydrofolate. Tetrahydrofolate + 2 NAD+ <=> Folate + 2 NADH + 2 H+ (R00937, EC 1.5.1.3). Catalysed by dihydrofolate reductase: RGna_05855.
- Tetrahydrofolate <=> THF-L-glutamate. ATP + Tetrahydrofolate + L-Glutamate <=> ADP + Orthophosphate + THF-L-glutamate (R00942, EC 6.3.2.17). Catalysed by dihydrofolate synthase / folylpolyglutamate synthase: RGna_15300.
- Folate => Tetrahydrofolate. Tetrahydrofolate + 2 NADP+ <=> Folate + 2 NADPH + 2 H+ (R00940, EC 1.5.1.3). Catalysed by dihydrofolate reductase: RGna_05855.
- Dihydrofolate <=> Folate. Dihydrofolate + NADP+ <=> Folate + NADPH + H+ (R02236, EC 1.5.1.3). Catalysed by dihydrofolate reductase: RGna_05855.
- 7,8-Dihydrobiopterin => Tetrahydrobiopterin. Tetrahydrobiopterin + NADP+ <=> 7,8-Dihydrobiopterin + NADPH + H+ (R11765, EC 1.5.1.3). Catalysed by dihydrofolate reductase: RGna_05855.
- THF-polyglutamate <=> THF-polyglutamate. ATP + THF-polyglutamate(n) + L-Glutamate <=> ADP + Orthophosphate + THF-polyglutamate(n+1) (R04241, EC 6.3.2.17). Catalysed by dihydrofolate synthase / folylpolyglutamate synthase: RGna_15300.

The pathway described above: Folate biosynthesis - Mediterraneibacter gnavus
KEGG pathway rgn00790
Class: Metabolism > Metabolism of cofactors and vitamins
